Organism: Leptotrichia wadei. Proteins placed by automatic annotation (unreviewed entries).

Sub-pathway: malonyl-CoA from acetyl-CoA
Step 1 of 1: biotin carboxylase (EC 6.3.4.14). Genes: HMPREF3180_00472 (A0A134ANE3)
  N(6)-biotinyl-L-lysyl-[protein] + hydrogencarbonate + ATP = N(6)-carboxybiotinyl-L-lysyl-[protein] + ADP + phosphate + H(+) [RHEA:13501]
Step 1 of 1: acetyl-CoA carboxytransferase (EC 2.1.3.15). Genes: accD (HMPREF3180_01923, A0A133ZZR8), accA (HMPREF3180_01924, A0A133ZZS0)
  N(6)-carboxybiotinyl-L-lysyl-[protein] + acetyl-CoA = N(6)-biotinyl-L-lysyl-[protein] + malonyl-CoA [RHEA:54728]

Pathway: malonyl-CoA biosynthesis (lipid metabolism) in Leptotrichia wadei.
